Organism: Palleronia abyssalis. Proteins placed by automatic annotation (unreviewed entries).

Sub-pathway: L-threonine from L-aspartate
Step 1 of 5: aspartate kinase (EC 2.7.2.4). Genes: lysC (PAA8504_01739, A0A2R8BUS6)
  L-aspartate + ATP = 4-phospho-L-aspartate + ADP [RHEA:23776]
Step 2 of 5: aspartate-semialdehyde dehydrogenase (EC 1.2.1.11). Genes: asd2 (PAA8504_01108, A0A2R8BT46)
  L-aspartate 4-semialdehyde + phosphate + NADP(+) = 4-phospho-L-aspartate + NADPH + H(+) [RHEA:24284]
Step 5 of 5: threonine synthase (EC 4.2.3.1). Genes: thrC (PAA8504_02618, A0A2R8BXA4)
  O-phospho-L-homoserine + H2O = L-threonine + phosphate [RHEA:10840]

Not placed at a step:
Other members. Genes: hom (PAA8504_01807, A0A2R8BV32)

Pathway: L-threonine biosynthesis (amino-acid biosynthesis) in Palleronia abyssalis.
